A KEGG organism pathway
Organism: Wenyingzhuangia fucanilytica (Prokaryotes > Bacteria > Bacteroidota > Wenyingzhuangia)
Projected from a reference pathway through KEGG orthologs, so not all of it need apply to this organism.

## Reactions
D-Glucose 1-phosphate => dTDP-glucose. dTTP + D-Glucose 1-phosphate <=> Diphosphate + dTDP-glucose (R02328, EC 2.7.7.24). Catalysed by glucose-1-phosphate thymidylyltransferase: AXE80_11315.
dTDP-glucose => dTDP-4-oxo-6-deoxy-D-glucose. dTDP-glucose <=> dTDP-4-oxo-6-deoxy-D-glucose + H2O (R06513, EC 4.2.1.46). Catalysed by dTDP-glucose 4,6-dehydratase: AXE80_11330.

This pathway is Acarbose and validamycin biosynthesis - Wenyingzhuangia fucanilytica.
KEGG pathway wfu00525
Class: Metabolism > Biosynthesis of other secondary metabolites
